Pathway: RNA polymerase - Thiocapsa bogorovii
KEGG pathway tbog03020
Organism: Thiocapsa bogorovii (Prokaryotes > Bacteria > other Gammaproteobacteria > Thiocapsa)
The steps and any description are KEGG's general ones. This genome's genes are matched to them by orthology.
Class: Genetic Information Processing > Transcription

[Genes]
- rpoB (LT988_20415): DNA-directed RNA polymerase subunit beta [K03043; EC 2.7.7.6]
- rpoC (LT988_20420): DNA-directed RNA polymerase subunit beta' [K03046; EC 2.7.7.6]
- rpoA (LT988_20575): DNA-directed RNA polymerase subunit alpha [K03040; EC 2.7.7.6]
